Guanine degradation in Jannaschia seohaensis

Class: Purine metabolism. Proteins placed by automatic annotation (unreviewed entries).

Sub-pathway: xanthine from guanine
Step 1 of 1: guanine deaminase (EC 3.5.4.3). Genes: BCF38_102315 (A0A2Y9AGJ5)
  guanine + H2O + H(+) = xanthine + NH4(+) [RHEA:14665]
